Pathway: Nitrogen metabolism - Corynebacterium uterequi
KEGG pathway cut00910
Organism: Corynebacterium uterequi (Prokaryotes > Bacteria > Actinomycetota > Corynebacterium)
The steps and any description are KEGG's general ones. This genome's genes are matched to them by orthology.
Class: Metabolism > Energy metabolism

[Dissimilatory nitrate reduction, nitrate => ammonia (module M00530, complete in this genome)]
1) Nitrate => Nitrite. Nitrite + Acceptor + H2O <=> Nitrate + Reduced acceptor (R00798, EC 1.7.99.-). Catalysed by nitrate reductase / nitrite oxidoreductase, alpha subunit: narG (CUTER_04370); nitrate reductase / nitrite oxidoreductase, beta subunit: narH (CUTER_04365); nitrate reductase gamma subunit: narX (CUTER_04355). Alternatively: Nitrate + Hydroquinone <=> Nitrite + Quinone + H2O (R09497, EC 1.7.5.1). Catalysed by nitrate reductase / nitrite oxidoreductase, alpha subunit: narG; nitrate reductase / nitrite oxidoreductase, beta subunit: narH; nitrate reductase gamma subunit: narX.
2) Nitrite => Ammonia. Ammonia + 3 NAD+ + 2 H2O <=> Nitrite + 3 NADH + 3 H+ (R00787, EC 1.7.1.15). Catalysed by nitrite reductase (NADH) large subunit: nasB (CUTER_01695); nitrite reductase (NADH) small subunit: CUTER_01700.

[Further reactions]
  Ammonia => L-Glutamine. ATP + L-Glutamate + Ammonia <=> ADP + Orthophosphate + L-Glutamine (R00253, EC 6.3.1.2). Catalysed by glutamine synthetase: CUTER_07620, CUTER_07750.
  L-Glutamate <=> Ammonia. L-Glutamate + NADP+ + H2O <=> 2-Oxoglutarate + Ammonia + NADPH + H+ (R00248, EC 1.4.1.4). Catalysed by glutamate dehydrogenase (NADP+): gdh (CUTER_07070).
  CO2 => HCO3-. HCO3- + H+ <=> CO2 + H2O (R10092, EC 4.2.1.1). Catalysed by carbonic anhydrase: CUTER_09450.

[Other genes on the map]
  CUTER_04375: nitrate/nitrite transporter [K02575]
  CUTER_10920: ABC-type nitrate/sulfonate/bicarbonate transport system, periplasmic component [K15576]
  CUTER_10925: ABC-type nitrate/sulfonate/bicarbonate transport system, permease component [K15577]
  nrtD (CUTER_10930): ABC-type nitrate/sulfonate/bicarbonate transport system, ATPase component [K15578; EC 7.3.2.4]

[Modules complete in this genome]
  Dissimilatory nitrate reduction, nitrate => ammonia (M00530)
